Target: Sgpl1
Organism: Mus musculus (translated from human by orthology)
Identifier: Q8R0X7
Protein name: Sphingosine-1-phosphate lyase 1

Regulation collected from pathway and interaction resources:
1. Ar (Androgen receptor) regulates transcription of Sgpl1 [HTRIdb; PMID 20610535]
2. E2f4 (Transcription factor E2F4) regulates transcription of Sgpl1 [HTRIdb; PMID 17531812]
3. Gata4 (Transcription factor GATA-4) induces transcription of Sgpl1 [TRRUST, DoRothEA confidence D; PMID 21184844]
4. Sp1 induces transcription of Sgpl1 [ARACNe-GTEx, TRRUST, DoRothEA confidence D; PMID 21184844]
5. Binding partners, no direction known: Trarg1 [HINT, HuRI; PMID 33961781]